Organism: Humulus lupulus
Source: PlantRegMap
Method: promoter scan with the factor's binding motif, no further support

Genes with the motif in their promoter (1236):
HL.SW.v1.0.G009188, HL.SW.v1.0.G000705, HL.SW.v1.0.G027937, HL.SW.v1.0.G030670, HL.SW.v1.0.G029237, HL.SW.v1.0.G015680, HL.SW.v1.0.G044688, HL.SW.v1.0.G042652, HL.SW.v1.0.G019221, HL.SW.v1.0.G034557, HL.SW.v1.0.G003795, HL.SW.v1.0.G041904, HL.SW.v1.0.G019953, HL.SW.v1.0.G014373, HL.SW.v1.0.G045385, HL.SW.v1.0.G039427, HL.SW.v1.0.G038990, HL.SW.v1.0.G013933, HL.SW.v1.0.G035391, HL.SW.v1.0.G001002, HL.SW.v1.0.G001112, HL.SW.v1.0.G018997, HL.SW.v1.0.G044115, HL.SW.v1.0.G022185, HL.SW.v1.0.G009050,
HL.SW.v1.0.G013129, HL.SW.v1.0.G012334, HL.SW.v1.0.G030294, HL.SW.v1.0.G036823, HL.SW.v1.0.G012676, HL.SW.v1.0.G021180, HL.SW.v1.0.G034748, HL.SW.v1.0.G033453, HL.SW.v1.0.G041710, HL.SW.v1.0.G037275, HL.SW.v1.0.G017925, HL.SW.v1.0.G025440, HL.SW.v1.0.G033846, HL.SW.v1.0.G019512, HL.SW.v1.0.G037084, HL.SW.v1.0.G032030, HL.SW.v1.0.G025825, HL.SW.v1.0.G004348, HL.SW.v1.0.G022719, HL.SW.v1.0.G002774, HL.SW.v1.0.G024247, HL.SW.v1.0.G046124, HL.SW.v1.0.G019969, HL.SW.v1.0.G008400, HL.SW.v1.0.G045953,
HL.SW.v1.0.G041544, HL.SW.v1.0.G014221, HL.SW.v1.0.G028105, HL.SW.v1.0.G001743, HL.SW.v1.0.G035022, HL.SW.v1.0.G005660, HL.SW.v1.0.G038244, HL.SW.v1.0.G009827, HL.SW.v1.0.G021265, HL.SW.v1.0.G015929, HL.SW.v1.0.G007737, HL.SW.v1.0.G016361, HL.SW.v1.0.G033559, HL.SW.v1.0.G034016, HL.SW.v1.0.G010807, HL.SW.v1.0.G031697, HL.SW.v1.0.G038192, HL.SW.v1.0.G039986, HL.SW.v1.0.G036088, HL.SW.v1.0.G028096, HL.SW.v1.0.G040645, HL.SW.v1.0.G046121, HL.SW.v1.0.G035758, HL.SW.v1.0.G008512, HL.SW.v1.0.G038844,
HL.SW.v1.0.G024740, HL.SW.v1.0.G045968, HL.SW.v1.0.G017821, HL.SW.v1.0.G011270, HL.SW.v1.0.G010769, HL.SW.v1.0.G028458, HL.SW.v1.0.G026876, HL.SW.v1.0.G025425, HL.SW.v1.0.G016615, HL.SW.v1.0.G009447, HL.SW.v1.0.G010080, HL.SW.v1.0.G025697, HL.SW.v1.0.G003779, HL.SW.v1.0.G012984, HL.SW.v1.0.G002894, HL.SW.v1.0.G030553, HL.SW.v1.0.G006847, HL.SW.v1.0.G022365, HL.SW.v1.0.G000929, HL.SW.v1.0.G013914, HL.SW.v1.0.G033546, HL.SW.v1.0.G015935, HL.SW.v1.0.G036260, HL.SW.v1.0.G034650, HL.SW.v1.0.G025735,
HL.SW.v1.0.G020333, HL.SW.v1.0.G026802, HL.SW.v1.0.G017707, HL.SW.v1.0.G004511, HL.SW.v1.0.G035997, HL.SW.v1.0.G033191, HL.SW.v1.0.G001275, HL.SW.v1.0.G015079, HL.SW.v1.0.G046027, HL.SW.v1.0.G006149, HL.SW.v1.0.G042191, HL.SW.v1.0.G032323, HL.SW.v1.0.G037672, HL.SW.v1.0.G044196, HL.SW.v1.0.G033528, HL.SW.v1.0.G025283, HL.SW.v1.0.G035314, HL.SW.v1.0.G034298, HL.SW.v1.0.G020701, HL.SW.v1.0.G002003, HL.SW.v1.0.G045847, HL.SW.v1.0.G040185, HL.SW.v1.0.G029777, HL.SW.v1.0.G018275, HL.SW.v1.0.G038253,
HL.SW.v1.0.G032317, HL.SW.v1.0.G024754, HL.SW.v1.0.G023227, HL.SW.v1.0.G004172, HL.SW.v1.0.G044775, HL.SW.v1.0.G002243, HL.SW.v1.0.G022609, HL.SW.v1.0.G016151, HL.SW.v1.0.G031275, HL.SW.v1.0.G001407, HL.SW.v1.0.G036992, HL.SW.v1.0.G043774, HL.SW.v1.0.G034579, HL.SW.v1.0.G044778, HL.SW.v1.0.G026962, HL.SW.v1.0.G037425, HL.SW.v1.0.G013998, HL.SW.v1.0.G017313, HL.SW.v1.0.G009538, HL.SW.v1.0.G021922, HL.SW.v1.0.G036221, HL.SW.v1.0.G023671, HL.SW.v1.0.G013986, HL.SW.v1.0.G032226, HL.SW.v1.0.G002822,
HL.SW.v1.0.G006958, HL.SW.v1.0.G013626, HL.SW.v1.0.G045910, HL.SW.v1.0.G033300, HL.SW.v1.0.G018878, HL.SW.v1.0.G033831, HL.SW.v1.0.G041293, HL.SW.v1.0.G029755, HL.SW.v1.0.G042942, HL.SW.v1.0.G032488, HL.SW.v1.0.G014849, HL.SW.v1.0.G009511, HL.SW.v1.0.G006671, HL.SW.v1.0.G031645, HL.SW.v1.0.G017348, HL.SW.v1.0.G045324, HL.SW.v1.0.G038306, HL.SW.v1.0.G028250, HL.SW.v1.0.G043135, HL.SW.v1.0.G038294, HL.SW.v1.0.G006161, HL.SW.v1.0.G003320, HL.SW.v1.0.G040226, HL.SW.v1.0.G020215, HL.SW.v1.0.G040312,
HL.SW.v1.0.G011082, HL.SW.v1.0.G010083, HL.SW.v1.0.G045993, HL.SW.v1.0.G030062, HL.SW.v1.0.G026877, HL.SW.v1.0.G030089, HL.SW.v1.0.G015360, HL.SW.v1.0.G002778, HL.SW.v1.0.G017351, HL.SW.v1.0.G010846, HL.SW.v1.0.G028345, HL.SW.v1.0.G038095, HL.SW.v1.0.G021958, HL.SW.v1.0.G043328, HL.SW.v1.0.G022993, HL.SW.v1.0.G000044, HL.SW.v1.0.G030696, HL.SW.v1.0.G026901, HL.SW.v1.0.G012223, HL.SW.v1.0.G009435, HL.SW.v1.0.G028354, HL.SW.v1.0.G042501, HL.SW.v1.0.G006795, HL.SW.v1.0.G023600, HL.SW.v1.0.G021302,
HL.SW.v1.0.G034102, HL.SW.v1.0.G001053, HL.SW.v1.0.G018886, HL.SW.v1.0.G046464, HL.SW.v1.0.G015106, HL.SW.v1.0.G036825, HL.SW.v1.0.G034395, HL.SW.v1.0.G037865, HL.SW.v1.0.G041340, HL.SW.v1.0.G005443, HL.SW.v1.0.G019462, HL.SW.v1.0.G021459, HL.SW.v1.0.G026880, HL.SW.v1.0.G015978, HL.SW.v1.0.G022128, HL.SW.v1.0.G035913, HL.SW.v1.0.G008714, HL.SW.v1.0.G028068, HL.SW.v1.0.G034481, HL.SW.v1.0.G035568, HL.SW.v1.0.G045760, HL.SW.v1.0.G036242, HL.SW.v1.0.G030939, HL.SW.v1.0.G001875, HL.SW.v1.0.G037669,
HL.SW.v1.0.G027259, HL.SW.v1.0.G041013, HL.SW.v1.0.G010955, HL.SW.v1.0.G040935, HL.SW.v1.0.G005662, HL.SW.v1.0.G045589, HL.SW.v1.0.G027723, HL.SW.v1.0.G020374, HL.SW.v1.0.G023345, HL.SW.v1.0.G037381, HL.SW.v1.0.G013212, HL.SW.v1.0.G003692, HL.SW.v1.0.G028455, HL.SW.v1.0.G016454, HL.SW.v1.0.G028626, HL.SW.v1.0.G033241, HL.SW.v1.0.G003714, HL.SW.v1.0.G025967, HL.SW.v1.0.G000217, HL.SW.v1.0.G007019, HL.SW.v1.0.G011253, HL.SW.v1.0.G015522, HL.SW.v1.0.G009662, HL.SW.v1.0.G016531, HL.SW.v1.0.G036759,
HL.SW.v1.0.G017978, HL.SW.v1.0.G036433, HL.SW.v1.0.G029658, HL.SW.v1.0.G030805, HL.SW.v1.0.G022723, HL.SW.v1.0.G023677, HL.SW.v1.0.G040168, HL.SW.v1.0.G010593, HL.SW.v1.0.G021504, HL.SW.v1.0.G038626, HL.SW.v1.0.G001715, HL.SW.v1.0.G013974, HL.SW.v1.0.G032571, HL.SW.v1.0.G008471, HL.SW.v1.0.G019892, HL.SW.v1.0.G038286, HL.SW.v1.0.G021961, HL.SW.v1.0.G003267, HL.SW.v1.0.G046067, HL.SW.v1.0.G034333, HL.SW.v1.0.G020027, HL.SW.v1.0.G012433, HL.SW.v1.0.G014844, HL.SW.v1.0.G015330, HL.SW.v1.0.G038502,
HL.SW.v1.0.G040074, HL.SW.v1.0.G027360, HL.SW.v1.0.G003504, HL.SW.v1.0.G021971, HL.SW.v1.0.G029782, HL.SW.v1.0.G021017, HL.SW.v1.0.G042332, HL.SW.v1.0.G011493, HL.SW.v1.0.G046035, HL.SW.v1.0.G026254, HL.SW.v1.0.G028519, HL.SW.v1.0.G015408, HL.SW.v1.0.G012213, HL.SW.v1.0.G015885, HL.SW.v1.0.G046734, HL.SW.v1.0.G000252, HL.SW.v1.0.G042290, HL.SW.v1.0.G040464, HL.SW.v1.0.G010301, HL.SW.v1.0.G008804, HL.SW.v1.0.G043687, HL.SW.v1.0.G005601, HL.SW.v1.0.G000229, HL.SW.v1.0.G039056, HL.SW.v1.0.G003168,
HL.SW.v1.0.G032116, HL.SW.v1.0.G005371, HL.SW.v1.0.G023234, HL.SW.v1.0.G005436, HL.SW.v1.0.G025722, HL.SW.v1.0.G043305, HL.SW.v1.0.G042760, HL.SW.v1.0.G029230, HL.SW.v1.0.G023025, HL.SW.v1.0.G010659, HL.SW.v1.0.G037786, HL.SW.v1.0.G009223, HL.SW.v1.0.G018361, HL.SW.v1.0.G041866, HL.SW.v1.0.G006723, HL.SW.v1.0.G041932, HL.SW.v1.0.G029000, HL.SW.v1.0.G036404, HL.SW.v1.0.G025326, HL.SW.v1.0.G024628, HL.SW.v1.0.G041991, HL.SW.v1.0.G030381, HL.SW.v1.0.G015155, HL.SW.v1.0.G006571, HL.SW.v1.0.G000363,
HL.SW.v1.0.G010303, HL.SW.v1.0.G004061, HL.SW.v1.0.G005791, HL.SW.v1.0.G030145, HL.SW.v1.0.G037583, HL.SW.v1.0.G031253, HL.SW.v1.0.G025874, HL.SW.v1.0.G042756, HL.SW.v1.0.G024355, HL.SW.v1.0.G010594, HL.SW.v1.0.G008055, HL.SW.v1.0.G040528, HL.SW.v1.0.G012092, HL.SW.v1.0.G031422, HL.SW.v1.0.G026881, HL.SW.v1.0.G034178, HL.SW.v1.0.G032951, HL.SW.v1.0.G036341, HL.SW.v1.0.G009912, HL.SW.v1.0.G043255, HL.SW.v1.0.G020199, HL.SW.v1.0.G036427, HL.SW.v1.0.G029437, HL.SW.v1.0.G012663, HL.SW.v1.0.G026662,
HL.SW.v1.0.G034999, HL.SW.v1.0.G033345, HL.SW.v1.0.G028454, HL.SW.v1.0.G038777, HL.SW.v1.0.G028295, HL.SW.v1.0.G042190, HL.SW.v1.0.G000641, HL.SW.v1.0.G008248, HL.SW.v1.0.G017389, HL.SW.v1.0.G005611, HL.SW.v1.0.G012556, HL.SW.v1.0.G016888, HL.SW.v1.0.G038718, HL.SW.v1.0.G021114, HL.SW.v1.0.G034302, HL.SW.v1.0.G044793, HL.SW.v1.0.G011625, HL.SW.v1.0.G033431, HL.SW.v1.0.G040028, HL.SW.v1.0.G005767, HL.SW.v1.0.G017558, HL.SW.v1.0.G009907, HL.SW.v1.0.G026204, HL.SW.v1.0.G002213, HL.SW.v1.0.G042534,
HL.SW.v1.0.G018122, HL.SW.v1.0.G036739, HL.SW.v1.0.G017035, HL.SW.v1.0.G042639, HL.SW.v1.0.G045656, HL.SW.v1.0.G014850, HL.SW.v1.0.G012913, HL.SW.v1.0.G027285, HL.SW.v1.0.G016521, HL.SW.v1.0.G020698, HL.SW.v1.0.G025694, HL.SW.v1.0.G006489, HL.SW.v1.0.G024484, HL.SW.v1.0.G026261, HL.SW.v1.0.G031942, HL.SW.v1.0.G046632, HL.SW.v1.0.G021605, HL.SW.v1.0.G025717, HL.SW.v1.0.G028587, HL.SW.v1.0.G029470, HL.SW.v1.0.G031408, HL.SW.v1.0.G005327, HL.SW.v1.0.G014978, HL.SW.v1.0.G017052, HL.SW.v1.0.G027901,
HL.SW.v1.0.G026997, HL.SW.v1.0.G000984, HL.SW.v1.0.G039444, HL.SW.v1.0.G026249, HL.SW.v1.0.G021196, HL.SW.v1.0.G045340, HL.SW.v1.0.G021116, HL.SW.v1.0.G021206, HL.SW.v1.0.G002609, HL.SW.v1.0.G017195, HL.SW.v1.0.G034948, HL.SW.v1.0.G010238, HL.SW.v1.0.G026597, HL.SW.v1.0.G013908, HL.SW.v1.0.G040544, HL.SW.v1.0.G020250, HL.SW.v1.0.G042696, HL.SW.v1.0.G038649, HL.SW.v1.0.G028241, HL.SW.v1.0.G044774, HL.SW.v1.0.G004236, HL.SW.v1.0.G026328, HL.SW.v1.0.G007342, HL.SW.v1.0.G038466, HL.SW.v1.0.G002487,
HL.SW.v1.0.G033301, HL.SW.v1.0.G013745, HL.SW.v1.0.G014035, HL.SW.v1.0.G022894, HL.SW.v1.0.G037576, HL.SW.v1.0.G039925, HL.SW.v1.0.G036703, HL.SW.v1.0.G030785, HL.SW.v1.0.G011146, HL.SW.v1.0.G008515, HL.SW.v1.0.G046169, HL.SW.v1.0.G031796, HL.SW.v1.0.G011070, HL.SW.v1.0.G007384, HL.SW.v1.0.G007420, HL.SW.v1.0.G026952, HL.SW.v1.0.G001350, HL.SW.v1.0.G018892, HL.SW.v1.0.G035013, HL.SW.v1.0.G013416, HL.SW.v1.0.G019109, HL.SW.v1.0.G006189, HL.SW.v1.0.G002988, HL.SW.v1.0.G005382, HL.SW.v1.0.G018727,
HL.SW.v1.0.G011948, HL.SW.v1.0.G010992, HL.SW.v1.0.G027713, HL.SW.v1.0.G036840, HL.SW.v1.0.G026372, HL.SW.v1.0.G019151, HL.SW.v1.0.G031270, HL.SW.v1.0.G043094, HL.SW.v1.0.G027813, HL.SW.v1.0.G001928, HL.SW.v1.0.G005125, HL.SW.v1.0.G025493, HL.SW.v1.0.G015188, HL.SW.v1.0.G014063, HL.SW.v1.0.G021072, HL.SW.v1.0.G040249, HL.SW.v1.0.G006160, HL.SW.v1.0.G046638, HL.SW.v1.0.G034287, HL.SW.v1.0.G009646, HL.SW.v1.0.G035254, HL.SW.v1.0.G010523, HL.SW.v1.0.G010408, HL.SW.v1.0.G044305, HL.SW.v1.0.G004669,
HL.SW.v1.0.G024207, HL.SW.v1.0.G025618, HL.SW.v1.0.G032180, HL.SW.v1.0.G015676, HL.SW.v1.0.G019324, HL.SW.v1.0.G016902, HL.SW.v1.0.G011454, HL.SW.v1.0.G005738, HL.SW.v1.0.G038845, HL.SW.v1.0.G032084, HL.SW.v1.0.G000943, HL.SW.v1.0.G001631, HL.SW.v1.0.G019414, HL.SW.v1.0.G014379, HL.SW.v1.0.G007571, HL.SW.v1.0.G035567, HL.SW.v1.0.G036755, HL.SW.v1.0.G002060, HL.SW.v1.0.G014465, HL.SW.v1.0.G038139, HL.SW.v1.0.G001881, HL.SW.v1.0.G013486, HL.SW.v1.0.G025146, HL.SW.v1.0.G024510, HL.SW.v1.0.G027712,
HL.SW.v1.0.G032151, HL.SW.v1.0.G046275, HL.SW.v1.0.G012327, HL.SW.v1.0.G005395, HL.SW.v1.0.G026792, HL.SW.v1.0.G043680, HL.SW.v1.0.G013115, HL.SW.v1.0.G036846, HL.SW.v1.0.G040818, HL.SW.v1.0.G028589, HL.SW.v1.0.G029979, HL.SW.v1.0.G014687, HL.SW.v1.0.G042514, HL.SW.v1.0.G045893, HL.SW.v1.0.G024865, HL.SW.v1.0.G039577, HL.SW.v1.0.G020770, HL.SW.v1.0.G007265, HL.SW.v1.0.G024687, HL.SW.v1.0.G041337, HL.SW.v1.0.G014754, HL.SW.v1.0.G029137, HL.SW.v1.0.G011688, HL.SW.v1.0.G025601, HL.SW.v1.0.G045698,
HL.SW.v1.0.G024410, HL.SW.v1.0.G014698, HL.SW.v1.0.G038498, HL.SW.v1.0.G019005, HL.SW.v1.0.G036682, HL.SW.v1.0.G042813, HL.SW.v1.0.G003636, HL.SW.v1.0.G017514, HL.SW.v1.0.G007552, HL.SW.v1.0.G037620, HL.SW.v1.0.G026035, HL.SW.v1.0.G001042, HL.SW.v1.0.G028819, HL.SW.v1.0.G002750, HL.SW.v1.0.G027885, HL.SW.v1.0.G015126, HL.SW.v1.0.G028432, HL.SW.v1.0.G017726, HL.SW.v1.0.G024063, HL.SW.v1.0.G001172, HL.SW.v1.0.G011187, HL.SW.v1.0.G033422, HL.SW.v1.0.G018508, HL.SW.v1.0.G036079, HL.SW.v1.0.G026437,
HL.SW.v1.0.G010019, HL.SW.v1.0.G019403, HL.SW.v1.0.G025559, HL.SW.v1.0.G009157, HL.SW.v1.0.G025549, HL.SW.v1.0.G038374, HL.SW.v1.0.G035752, HL.SW.v1.0.G036684, HL.SW.v1.0.G008555, HL.SW.v1.0.G020706, HL.SW.v1.0.G045396, HL.SW.v1.0.G044416, HL.SW.v1.0.G015827, HL.SW.v1.0.G025295, HL.SW.v1.0.G029072, HL.SW.v1.0.G012322, HL.SW.v1.0.G029525, HL.SW.v1.0.G015283, HL.SW.v1.0.G046261, HL.SW.v1.0.G015772, HL.SW.v1.0.G024631, HL.SW.v1.0.G004908, HL.SW.v1.0.G020253, HL.SW.v1.0.G041125, HL.SW.v1.0.G031896,
HL.SW.v1.0.G042093, HL.SW.v1.0.G034949, HL.SW.v1.0.G039681, HL.SW.v1.0.G043276, HL.SW.v1.0.G002963, HL.SW.v1.0.G008732, HL.SW.v1.0.G045185, HL.SW.v1.0.G008288, HL.SW.v1.0.G040248, HL.SW.v1.0.G036466, HL.SW.v1.0.G033344, HL.SW.v1.0.G038049, HL.SW.v1.0.G027722, HL.SW.v1.0.G016713, HL.SW.v1.0.G045404, HL.SW.v1.0.G008386, HL.SW.v1.0.G011838, HL.SW.v1.0.G003337, HL.SW.v1.0.G000509, HL.SW.v1.0.G035204, HL.SW.v1.0.G030813, HL.SW.v1.0.G043806, HL.SW.v1.0.G015601, HL.SW.v1.0.G027074, HL.SW.v1.0.G045543,
HL.SW.v1.0.G012134, HL.SW.v1.0.G041050, HL.SW.v1.0.G023842, HL.SW.v1.0.G017232, HL.SW.v1.0.G009720, HL.SW.v1.0.G041632, HL.SW.v1.0.G025407, HL.SW.v1.0.G010004, HL.SW.v1.0.G011884, HL.SW.v1.0.G040999, HL.SW.v1.0.G035098, HL.SW.v1.0.G040930, HL.SW.v1.0.G028338, HL.SW.v1.0.G021151, HL.SW.v1.0.G045151, HL.SW.v1.0.G025229, HL.SW.v1.0.G022117, HL.SW.v1.0.G035118, HL.SW.v1.0.G011830, HL.SW.v1.0.G007700, HL.SW.v1.0.G013090, HL.SW.v1.0.G028670, HL.SW.v1.0.G019335, HL.SW.v1.0.G041998, HL.SW.v1.0.G001917,
HL.SW.v1.0.G033955, HL.SW.v1.0.G005990, HL.SW.v1.0.G001557, HL.SW.v1.0.G011472, HL.SW.v1.0.G016645, HL.SW.v1.0.G038562, HL.SW.v1.0.G000102, HL.SW.v1.0.G008785, HL.SW.v1.0.G008411, HL.SW.v1.0.G000788, HL.SW.v1.0.G026776, HL.SW.v1.0.G003711, HL.SW.v1.0.G045573, HL.SW.v1.0.G002866, HL.SW.v1.0.G025991, HL.SW.v1.0.G022932, HL.SW.v1.0.G018513, HL.SW.v1.0.G036860, HL.SW.v1.0.G017245, HL.SW.v1.0.G011242, HL.SW.v1.0.G021337, HL.SW.v1.0.G042866, HL.SW.v1.0.G046255, HL.SW.v1.0.G029210, HL.SW.v1.0.G007962,
HL.SW.v1.0.G005663, HL.SW.v1.0.G021435, HL.SW.v1.0.G005424, HL.SW.v1.0.G002126, HL.SW.v1.0.G031778, HL.SW.v1.0.G045003, HL.SW.v1.0.G015047, HL.SW.v1.0.G014092, HL.SW.v1.0.G016981, HL.SW.v1.0.G043940, HL.SW.v1.0.G005904, HL.SW.v1.0.G005931, HL.SW.v1.0.G038002, HL.SW.v1.0.G034814, HL.SW.v1.0.G035513, HL.SW.v1.0.G002608, HL.SW.v1.0.G004017, HL.SW.v1.0.G000719, HL.SW.v1.0.G000602, HL.SW.v1.0.G004226, HL.SW.v1.0.G020234, HL.SW.v1.0.G045559, HL.SW.v1.0.G005842, HL.SW.v1.0.G025695, HL.SW.v1.0.G014364,
HL.SW.v1.0.G043993, HL.SW.v1.0.G022747, HL.SW.v1.0.G038776, HL.SW.v1.0.G015984, HL.SW.v1.0.G003886, HL.SW.v1.0.G015830, HL.SW.v1.0.G013113, HL.SW.v1.0.G011485, HL.SW.v1.0.G017559, HL.SW.v1.0.G014803, HL.SW.v1.0.G010460, HL.SW.v1.0.G046022, HL.SW.v1.0.G007663, HL.SW.v1.0.G002682, HL.SW.v1.0.G030502, HL.SW.v1.0.G021359, HL.SW.v1.0.G039064, HL.SW.v1.0.G022203, HL.SW.v1.0.G029296, HL.SW.v1.0.G037241, HL.SW.v1.0.G021461, HL.SW.v1.0.G017556, HL.SW.v1.0.G043609, HL.SW.v1.0.G007591, HL.SW.v1.0.G039013,
HL.SW.v1.0.G014081, HL.SW.v1.0.G006793, HL.SW.v1.0.G027987, HL.SW.v1.0.G010479, HL.SW.v1.0.G004720, HL.SW.v1.0.G044428, HL.SW.v1.0.G044364, HL.SW.v1.0.G032259, HL.SW.v1.0.G032276, HL.SW.v1.0.G014206, HL.SW.v1.0.G020718, HL.SW.v1.0.G025415, HL.SW.v1.0.G044181, HL.SW.v1.0.G030801, HL.SW.v1.0.G033856, HL.SW.v1.0.G046498, HL.SW.v1.0.G001261, HL.SW.v1.0.G029628, HL.SW.v1.0.G001525, HL.SW.v1.0.G023989, HL.SW.v1.0.G005985, HL.SW.v1.0.G045042, HL.SW.v1.0.G006632, HL.SW.v1.0.G025092, HL.SW.v1.0.G010023,
HL.SW.v1.0.G015071, HL.SW.v1.0.G045516, HL.SW.v1.0.G038151, HL.SW.v1.0.G002669, HL.SW.v1.0.G041829, HL.SW.v1.0.G014946, HL.SW.v1.0.G017575, HL.SW.v1.0.G037641, HL.SW.v1.0.G001850, HL.SW.v1.0.G023172, HL.SW.v1.0.G011858, HL.SW.v1.0.G028275, HL.SW.v1.0.G033573, HL.SW.v1.0.G044273, HL.SW.v1.0.G001533, HL.SW.v1.0.G038418, HL.SW.v1.0.G039063, HL.SW.v1.0.G019268, HL.SW.v1.0.G016529, HL.SW.v1.0.G003782, HL.SW.v1.0.G031431, HL.SW.v1.0.G013489, HL.SW.v1.0.G039115, HL.SW.v1.0.G045709, HL.SW.v1.0.G005736,
HL.SW.v1.0.G009814, HL.SW.v1.0.G022721, HL.SW.v1.0.G005484, HL.SW.v1.0.G026072, HL.SW.v1.0.G000661, HL.SW.v1.0.G022783, HL.SW.v1.0.G001979, HL.SW.v1.0.G002086, HL.SW.v1.0.G025197, HL.SW.v1.0.G011909, HL.SW.v1.0.G023331, HL.SW.v1.0.G040080, HL.SW.v1.0.G036655, HL.SW.v1.0.G045860, HL.SW.v1.0.G037270, HL.SW.v1.0.G004015, HL.SW.v1.0.G038010, HL.SW.v1.0.G004063, HL.SW.v1.0.G003715, HL.SW.v1.0.G029745, HL.SW.v1.0.G027719, HL.SW.v1.0.G035607, HL.SW.v1.0.G033616, HL.SW.v1.0.G002826, HL.SW.v1.0.G027636,
HL.SW.v1.0.G028595, HL.SW.v1.0.G012451, HL.SW.v1.0.G034059, HL.SW.v1.0.G027341, HL.SW.v1.0.G012797, HL.SW.v1.0.G027479, HL.SW.v1.0.G045438, HL.SW.v1.0.G024986, HL.SW.v1.0.G003553, HL.SW.v1.0.G043534, HL.SW.v1.0.G037099, HL.SW.v1.0.G029438, HL.SW.v1.0.G019067, HL.SW.v1.0.G040134, HL.SW.v1.0.G033661, HL.SW.v1.0.G020991, HL.SW.v1.0.G009305, HL.SW.v1.0.G002594, HL.SW.v1.0.G034712, HL.SW.v1.0.G017091, HL.SW.v1.0.G034272, HL.SW.v1.0.G008613, HL.SW.v1.0.G016237, HL.SW.v1.0.G025031, HL.SW.v1.0.G024515,
HL.SW.v1.0.G005894, HL.SW.v1.0.G032121, HL.SW.v1.0.G044477, HL.SW.v1.0.G026718, HL.SW.v1.0.G014712, HL.SW.v1.0.G032093, HL.SW.v1.0.G003015, HL.SW.v1.0.G026242, HL.SW.v1.0.G045891, HL.SW.v1.0.G001889, HL.SW.v1.0.G008923, HL.SW.v1.0.G014899, HL.SW.v1.0.G003430, HL.SW.v1.0.G001298, HL.SW.v1.0.G012244, HL.SW.v1.0.G013062, HL.SW.v1.0.G003266, HL.SW.v1.0.G017098, HL.SW.v1.0.G034421, HL.SW.v1.0.G015270, HL.SW.v1.0.G005173, HL.SW.v1.0.G020745, HL.SW.v1.0.G041784, HL.SW.v1.0.G016753, HL.SW.v1.0.G021341,
HL.SW.v1.0.G026546, HL.SW.v1.0.G009329, HL.SW.v1.0.G029292, HL.SW.v1.0.G017697, HL.SW.v1.0.G000664, HL.SW.v1.0.G046295, HL.SW.v1.0.G002074, HL.SW.v1.0.G044579, HL.SW.v1.0.G028606, HL.SW.v1.0.G028165, HL.SW.v1.0.G028733, HL.SW.v1.0.G044539, HL.SW.v1.0.G038544, HL.SW.v1.0.G039214, HL.SW.v1.0.G027718, HL.SW.v1.0.G020620, HL.SW.v1.0.G030779, HL.SW.v1.0.G014997, HL.SW.v1.0.G010654, HL.SW.v1.0.G009682, HL.SW.v1.0.G006118, HL.SW.v1.0.G021212, HL.SW.v1.0.G035999, HL.SW.v1.0.G034310, HL.SW.v1.0.G041713,
HL.SW.v1.0.G025968, HL.SW.v1.0.G039499, HL.SW.v1.0.G024215, HL.SW.v1.0.G007954, HL.SW.v1.0.G027703, HL.SW.v1.0.G045270, HL.SW.v1.0.G000457, HL.SW.v1.0.G023648, HL.SW.v1.0.G005524, HL.SW.v1.0.G007557, HL.SW.v1.0.G001027, HL.SW.v1.0.G005696, HL.SW.v1.0.G040891, HL.SW.v1.0.G034317, HL.SW.v1.0.G009899, HL.SW.v1.0.G039506, HL.SW.v1.0.G032578, HL.SW.v1.0.G045750, HL.SW.v1.0.G009717, HL.SW.v1.0.G015943, HL.SW.v1.0.G023249, HL.SW.v1.0.G019295, HL.SW.v1.0.G012129, HL.SW.v1.0.G023966, HL.SW.v1.0.G014629,
HL.SW.v1.0.G040776, HL.SW.v1.0.G045464, HL.SW.v1.0.G008662, HL.SW.v1.0.G019219, HL.SW.v1.0.G005619, HL.SW.v1.0.G021386, HL.SW.v1.0.G036315, HL.SW.v1.0.G041887, HL.SW.v1.0.G015383, HL.SW.v1.0.G045845, HL.SW.v1.0.G022315, HL.SW.v1.0.G042320, HL.SW.v1.0.G036000, HL.SW.v1.0.G035096, HL.SW.v1.0.G034996, HL.SW.v1.0.G007713, HL.SW.v1.0.G024104, HL.SW.v1.0.G002809, HL.SW.v1.0.G006679, HL.SW.v1.0.G035256, HL.SW.v1.0.G040649, HL.SW.v1.0.G012398, HL.SW.v1.0.G012635, HL.SW.v1.0.G010432, HL.SW.v1.0.G000284,
HL.SW.v1.0.G037860, HL.SW.v1.0.G033667, HL.SW.v1.0.G002012, HL.SW.v1.0.G018207, HL.SW.v1.0.G038395, HL.SW.v1.0.G046388, HL.SW.v1.0.G000795, HL.SW.v1.0.G014528, HL.SW.v1.0.G006025, HL.SW.v1.0.G004879, HL.SW.v1.0.G001693, HL.SW.v1.0.G026519, HL.SW.v1.0.G002606, HL.SW.v1.0.G002661, HL.SW.v1.0.G029678, HL.SW.v1.0.G031317, HL.SW.v1.0.G030072, HL.SW.v1.0.G018228, HL.SW.v1.0.G021227, HL.SW.v1.0.G038072, HL.SW.v1.0.G015734, HL.SW.v1.0.G038914, HL.SW.v1.0.G009360, HL.SW.v1.0.G030211, HL.SW.v1.0.G027476,
HL.SW.v1.0.G016722, HL.SW.v1.0.G028570, HL.SW.v1.0.G040661, HL.SW.v1.0.G011225, HL.SW.v1.0.G023920, HL.SW.v1.0.G016349, HL.SW.v1.0.G038883, HL.SW.v1.0.G003914, HL.SW.v1.0.G005233, HL.SW.v1.0.G020208, HL.SW.v1.0.G033727, HL.SW.v1.0.G022946, HL.SW.v1.0.G028585, HL.SW.v1.0.G007636, HL.SW.v1.0.G014323, HL.SW.v1.0.G020947, HL.SW.v1.0.G021158, HL.SW.v1.0.G045617, HL.SW.v1.0.G019466, HL.SW.v1.0.G002947, HL.SW.v1.0.G032740, HL.SW.v1.0.G020301, HL.SW.v1.0.G006626, HL.SW.v1.0.G020442, HL.SW.v1.0.G001043,
HL.SW.v1.0.G037338, HL.SW.v1.0.G012564, HL.SW.v1.0.G011496, HL.SW.v1.0.G039205, HL.SW.v1.0.G039920, HL.SW.v1.0.G033701, HL.SW.v1.0.G006676, HL.SW.v1.0.G038937, HL.SW.v1.0.G032326, HL.SW.v1.0.G005712, HL.SW.v1.0.G015782, HL.SW.v1.0.G036303, HL.SW.v1.0.G033249, HL.SW.v1.0.G015162, HL.SW.v1.0.G041113, HL.SW.v1.0.G022692, HL.SW.v1.0.G003211, HL.SW.v1.0.G012031, HL.SW.v1.0.G008050, HL.SW.v1.0.G004038, HL.SW.v1.0.G023625, HL.SW.v1.0.G028768, HL.SW.v1.0.G042064, HL.SW.v1.0.G032999, HL.SW.v1.0.G028932,
HL.SW.v1.0.G041690, HL.SW.v1.0.G043529, HL.SW.v1.0.G015102, HL.SW.v1.0.G015274, HL.SW.v1.0.G005800, HL.SW.v1.0.G029019, HL.SW.v1.0.G041634, HL.SW.v1.0.G021690, HL.SW.v1.0.G014228, HL.SW.v1.0.G006705, HL.SW.v1.0.G023425, HL.SW.v1.0.G031636, HL.SW.v1.0.G015790, HL.SW.v1.0.G003519, HL.SW.v1.0.G020095, HL.SW.v1.0.G029497, HL.SW.v1.0.G026593, HL.SW.v1.0.G028343, HL.SW.v1.0.G025089, HL.SW.v1.0.G045529, HL.SW.v1.0.G046586, HL.SW.v1.0.G037400, HL.SW.v1.0.G018729, HL.SW.v1.0.G001189, HL.SW.v1.0.G000822,
HL.SW.v1.0.G017826, HL.SW.v1.0.G029089, HL.SW.v1.0.G021754, HL.SW.v1.0.G035565, HL.SW.v1.0.G033313, HL.SW.v1.0.G005946, HL.SW.v1.0.G046468, HL.SW.v1.0.G007956, HL.SW.v1.0.G021079, HL.SW.v1.0.G009150, HL.SW.v1.0.G043868, HL.SW.v1.0.G017708, HL.SW.v1.0.G042582, HL.SW.v1.0.G010410, HL.SW.v1.0.G004181, HL.SW.v1.0.G042401, HL.SW.v1.0.G045007, HL.SW.v1.0.G023128, HL.SW.v1.0.G038941, HL.SW.v1.0.G043471, HL.SW.v1.0.G008905, HL.SW.v1.0.G040024, HL.SW.v1.0.G015160, HL.SW.v1.0.G002636, HL.SW.v1.0.G045690,
HL.SW.v1.0.G022376, HL.SW.v1.0.G035367, HL.SW.v1.0.G044427, HL.SW.v1.0.G009163, HL.SW.v1.0.G045846, HL.SW.v1.0.G041224, HL.SW.v1.0.G008083, HL.SW.v1.0.G017768, HL.SW.v1.0.G009719, HL.SW.v1.0.G015741, HL.SW.v1.0.G018289, HL.SW.v1.0.G023144, HL.SW.v1.0.G038555, HL.SW.v1.0.G005928, HL.SW.v1.0.G001004, HL.SW.v1.0.G034286, HL.SW.v1.0.G014377, HL.SW.v1.0.G031694, HL.SW.v1.0.G014779, HL.SW.v1.0.G023892, HL.SW.v1.0.G012784, HL.SW.v1.0.G031772, HL.SW.v1.0.G015220, HL.SW.v1.0.G006908, HL.SW.v1.0.G044576,
HL.SW.v1.0.G000433, HL.SW.v1.0.G017124, HL.SW.v1.0.G020496, HL.SW.v1.0.G026956, HL.SW.v1.0.G030506, HL.SW.v1.0.G046393, HL.SW.v1.0.G034894, HL.SW.v1.0.G000171, HL.SW.v1.0.G001600, HL.SW.v1.0.G006375, HL.SW.v1.0.G036837, HL.SW.v1.0.G031003, HL.SW.v1.0.G005394, HL.SW.v1.0.G041889, HL.SW.v1.0.G015717, HL.SW.v1.0.G022075, HL.SW.v1.0.G012231, HL.SW.v1.0.G046585, HL.SW.v1.0.G040008, HL.SW.v1.0.G038397, HL.SW.v1.0.G015252, HL.SW.v1.0.G013026, HL.SW.v1.0.G014252, HL.SW.v1.0.G039998, HL.SW.v1.0.G021207,
HL.SW.v1.0.G014768, HL.SW.v1.0.G046375, HL.SW.v1.0.G001316, HL.SW.v1.0.G034301, HL.SW.v1.0.G036765, HL.SW.v1.0.G034639, HL.SW.v1.0.G035190, HL.SW.v1.0.G002526, HL.SW.v1.0.G031105, HL.SW.v1.0.G027768, HL.SW.v1.0.G018459, HL.SW.v1.0.G004757, HL.SW.v1.0.G010621, HL.SW.v1.0.G011799, HL.SW.v1.0.G008897, HL.SW.v1.0.G044725, HL.SW.v1.0.G034043, HL.SW.v1.0.G016802, HL.SW.v1.0.G023596, HL.SW.v1.0.G008168, HL.SW.v1.0.G034463, HL.SW.v1.0.G022753, HL.SW.v1.0.G034684, HL.SW.v1.0.G015014, HL.SW.v1.0.G028901,
HL.SW.v1.0.G020246, HL.SW.v1.0.G029732, HL.SW.v1.0.G040521, HL.SW.v1.0.G012316, HL.SW.v1.0.G012139, HL.SW.v1.0.G039428, HL.SW.v1.0.G008788, HL.SW.v1.0.G004192, HL.SW.v1.0.G034921, HL.SW.v1.0.G013273, HL.SW.v1.0.G027320, HL.SW.v1.0.G028852, HL.SW.v1.0.G031290, HL.SW.v1.0.G013312, HL.SW.v1.0.G033216, HL.SW.v1.0.G012884, HL.SW.v1.0.G006422, HL.SW.v1.0.G032899, HL.SW.v1.0.G000790, HL.SW.v1.0.G006360, HL.SW.v1.0.G025708, HL.SW.v1.0.G025300, HL.SW.v1.0.G040061, HL.SW.v1.0.G023129, HL.SW.v1.0.G027279,
HL.SW.v1.0.G043402, HL.SW.v1.0.G004407, HL.SW.v1.0.G038504, HL.SW.v1.0.G041198, HL.SW.v1.0.G044823, HL.SW.v1.0.G008961, HL.SW.v1.0.G038492, HL.SW.v1.0.G000467, HL.SW.v1.0.G000204, HL.SW.v1.0.G004025, HL.SW.v1.0.G033693, HL.SW.v1.0.G010184, HL.SW.v1.0.G033176, HL.SW.v1.0.G020040, HL.SW.v1.0.G045098, HL.SW.v1.0.G045648, HL.SW.v1.0.G035087, HL.SW.v1.0.G007939, HL.SW.v1.0.G012444, HL.SW.v1.0.G036296, HL.SW.v1.0.G039483, HL.SW.v1.0.G021191, HL.SW.v1.0.G017670, HL.SW.v1.0.G003172, HL.SW.v1.0.G013835,
HL.SW.v1.0.G038678, HL.SW.v1.0.G007812, HL.SW.v1.0.G032619, HL.SW.v1.0.G043228, HL.SW.v1.0.G042158, HL.SW.v1.0.G003146, HL.SW.v1.0.G004489, HL.SW.v1.0.G011879, HL.SW.v1.0.G019376, HL.SW.v1.0.G008174, HL.SW.v1.0.G019299, HL.SW.v1.0.G031228, HL.SW.v1.0.G035733, HL.SW.v1.0.G041692, HL.SW.v1.0.G031856, HL.SW.v1.0.G018979, HL.SW.v1.0.G021858, HL.SW.v1.0.G031621, HL.SW.v1.0.G007740, HL.SW.v1.0.G009457, HL.SW.v1.0.G006138, HL.SW.v1.0.G012432, HL.SW.v1.0.G039343, HL.SW.v1.0.G040766, HL.SW.v1.0.G029747,
HL.SW.v1.0.G030810, HL.SW.v1.0.G008954, HL.SW.v1.0.G041695, HL.SW.v1.0.G008826, HL.SW.v1.0.G022017, HL.SW.v1.0.G002811, HL.SW.v1.0.G021062, HL.SW.v1.0.G002714, HL.SW.v1.0.G005062, HL.SW.v1.0.G015581, HL.SW.v1.0.G033743, HL.SW.v1.0.G033360, HL.SW.v1.0.G019230, HL.SW.v1.0.G011237, HL.SW.v1.0.G034299, HL.SW.v1.0.G019114, HL.SW.v1.0.G042644, HL.SW.v1.0.G011999, HL.SW.v1.0.G046258, HL.SW.v1.0.G009086, HL.SW.v1.0.G043374, HL.SW.v1.0.G044530, HL.SW.v1.0.G046031, HL.SW.v1.0.G027934, HL.SW.v1.0.G045398,
HL.SW.v1.0.G029417, HL.SW.v1.0.G046381, HL.SW.v1.0.G034600, HL.SW.v1.0.G002611, HL.SW.v1.0.G004623, HL.SW.v1.0.G039949, HL.SW.v1.0.G005892, HL.SW.v1.0.G038753, HL.SW.v1.0.G037729, HL.SW.v1.0.G018242, HL.SW.v1.0.G019065, HL.SW.v1.0.G031142, HL.SW.v1.0.G000062, HL.SW.v1.0.G043294, HL.SW.v1.0.G013690, HL.SW.v1.0.G032864, HL.SW.v1.0.G002966, HL.SW.v1.0.G020751, HL.SW.v1.0.G005411, HL.SW.v1.0.G018392, HL.SW.v1.0.G028644, HL.SW.v1.0.G013463, HL.SW.v1.0.G008934, HL.SW.v1.0.G023181, HL.SW.v1.0.G009004,
HL.SW.v1.0.G045289, HL.SW.v1.0.G031401, HL.SW.v1.0.G023378, HL.SW.v1.0.G018283, HL.SW.v1.0.G023770, HL.SW.v1.0.G003070, HL.SW.v1.0.G027573, HL.SW.v1.0.G013126, HL.SW.v1.0.G017716, HL.SW.v1.0.G019755, HL.SW.v1.0.G023743

Regulon: HL.SW.v1.0.G046464 targets
